DUMP biosynthesis in Kitasatospora cineracea

Class: Pyrimidine metabolism. Proteins placed by automatic annotation (unreviewed entries).

Sub-pathway: dUMP from dCTP
Step 1 of 1: dCTP deaminase (dUMP-forming) (EC 3.5.4.30). Genes: dcd (EDD38_1995, A0A3N4S4F9)
  dCTP + 2 H2O = dUMP + NH4(+) + diphosphate [RHEA:19205]

Sub-pathway: dUMP from dCTP (dUTP route)
Step 2 of 2: dUTP diphosphatase (EC 3.6.1.23). Genes: dut (EDD38_0502, A0A3N4RFZ7)
  dUTP + H2O = dUMP + diphosphate + H(+) [RHEA:10248]
